Ribosome biogenesis in eukaryotes - Leucobacter aridicollis
KEGG pathway lari03008
Organism: Leucobacter aridicollis (Prokaryotes > Bacteria > Actinomycetota > Leucobacter)
The steps and any description are KEGG's general ones. This genome's genes are matched to them by orthology.
Class: Genetic Information Processing > Translation

Genes
  KI794_09040: ribonuclease III [K03685; EC 3.1.26.3]
  orn (KI794_09585): oligoribonuclease [K13288; EC 3.1.-.-]
